L-arginine degradation I (arginase pathway)

Organism: Citrullus lanatus subsp. vulgaris cv. Charleston Gray
Source: WatermelonCyc enzyme list, placed on PMN pathways by enzyme name (computationally predicted pathway/genome database)

Identifier: ARGASEDEG-PWY
Synonyms: L-arginase degradative pathway; L-glutamate biosynthesis
Pathway class: L-arginine Degradation; L-glutamate Biosynthesis
Evidence in the reference record: computational

Summary (from the reference record of this pathway):
General Background Arginase-mediated L-arginine degradation is widely distributed in the biosphere, and is found in all primary kingdoms [PMID 8759304]. The first step in this process, catalyzed by the enzyme arginase, is the hydrolysis of L-arginine to form L-ornithine and urea. There are many variations of the arginase pathway, since the fate of the products of the arginase reaction may be different in different organisms. Variants of arginase-based L-arginine-degradation pathways include arginine degradation I (arginase pathway), arginine degradation VI (arginase 2 pathway), and arginine degradation VII (arginase 3 pathway). About This Pathway This variant is the "classical" arginase pathway, having the widest distribution. The pathway is found in mammals as well as many bacteria. In this pathway L-arginine is converted into L-glutamate in a series of three steps; following the initial step, catalyzed by arginase, L-ornithine is converted to L-glutamate γ-semialdehyde by ornithine aminotransferase (OAT). L-glutamate γ-semialdehyde undergoes a spontaneous conversion to (S)-1-pyrroline-5-carboxylate, which is then converted in the third step, catalyzed by Δ-1-pyrroline-5-carboxylate dehydrogenase, to L-glutamate. In a subsequent step glutamate dehydrogenase (GDH) removes the amino group from L-glutamate, generating 2-oxoglutarate, which is fed to the TCA cycle (see glutamate degradation I). Such conversion into L-glutamate is a common route for the degradation of amino acids, including L-glutamine, L-histidine, and L-proline (see the pathways glutamine degradation I, histidine degradation I and proline degradation). In mammals, the enzymes catalyzing the reactions of this pathway are present in the mitochondrial matrix. There are two isoforms of mammalian arginases - a mitochondrial form, including the humane arginase type 2, and a cytosolic form, which includes the human arginase type 1. The cytosolic arginases, however, are believed to be involved mostly in the urea cycle (see urea cycle) [PMID 6408859], although this notion has been questioned [PMID 15050972]. Human arginases were found in many tissues, including kidney and prostate, brain, skeletal muscle, placenta, lung, mammary gland, macrophage, uterus, testis, and gut [PMID 9256072, 15050972]. In prokaryotes, this pathway is used for the catabolism of L-arginine as either a carbon or a nitrogen source. Arginases have been detected in and characterized from several species, including bacilii [PMID 2029528, 7540694], agrobacteria [PMID 3758074, 3957872], cyanobacteria [PMID 100070, 10648527], Proteus spp. [PMID 4579440], Thermus aquaticus [PMID 64178], and mycobacteria [PMID 13192096]. However, in most of these cases the fate of L-ornithine is not known [PMID 3534538]. In some cases L-arginine can can be utilized by the organism as both carbon and nitrogen source, while in others it is used only as a nitrogen source. In addition, some organisms possess the enzyme urease, which converts the urea formed by arginase into carbon monoxide and ammonia, a favorite nitrogen source. In some strains, such as Bacillus licheniformis, the pathway is subject to strong catabolite repression during growth on glucose [PMID 5674049]. In some strains, the pathway is also subject to nitrogen catabolite repression. Such regulation is species specific and is not universal [PMID 6124533]. Although this pathway was not originally believed to act in plants, later studies provided evidence for its existence [PMID 18419821, 18621980]. For example, in Pinus sylvestris (Scots pine), this pathway appears to be required to provide the glutamate that is needed for glutamine biosynthesis during the early stages of seed germination [PMID 18621980]. However, further work will be required to determine if this is the only pathway that operates in plants, or whether additional pathways such as arginine degradation VI (arginase 2 pathway) can also contribute to arginine degradation [PMID 18419821, 9576796].

Reactions in order:
1. H2O + L-arginine => urea + L-ornithine (EC 3.5.3.1; ARGINASE-RXN)
   enzyme: arginase, encoded by CLCG06G000480
2. L-ornithine + 2-oxoglutarate => L-glutamate + L-glutamate 5-semialdehyde (EC 2.6.1.13; ORNITHINE-GLU-AMINOTRANSFERASE-RXN)
   enzyme: ornithine aminotransferase, encoded by CLCG03G006680, CLCG03G006690
3. L-glutamate 5-semialdehyde + H2O + NAD+ => L-glutamate + NADH + 2 H+ (EC 1.2.1.88; RXN-14116)
   enzyme: 1-pyrroline-5-carboxylate dehydrogenase, encoded by CLCG10G021450, CLCG11G006600, CLCG01G014440

Genes (6): CLCG06G000480, CLCG03G006680, CLCG03G006690, CLCG10G021450, CLCG11G006600, CLCG01G014440
